EMBL GEMs Ohtaekwangia koreensis DSM 25262: Cell Envelope Biosynthesis
Organism: Ohtaekwangia koreensis DSM 25262
111 reactions and 47 genes.
The model file names no subsystems; reactions are grouped by the subsystem or pathway that their identifiers have in BiGG, VMH, KEGG or MetaCyc, so a group may be only a fragment of its pathway.

1. 3-oxoacyl-[acyl-carrier-protein] reductase (n-C4:0) (3OAR40), EC 1.1.1.100
   Acetoacetyl-ACP + H+ + NADPH ⇌ (3R)-3-Hydroxyacyl-[acyl-carrier protein] + NADP+  (cytosol)
   Genes: WP_079687365.1 or WP_079688033.1 or WP_079689108.1 or WP_079689351.1 or WP_079690374.1

2. 3-hydroxyacyl-[acyl-carrier-protein] dehydratase (n-C4:0) (3HAD40), EC 4.2.1.58
   (3R)-3-Hydroxyacyl-[acyl-carrier protein] → But-2-enoyl-[acyl-carrier protein] + H2O  (cytosol)

3. Enoyl-[acyl-carrier-protein] reductase (NADH) (n-C4:0) (EAR40x), EC 2.3.1.-
   But-2-enoyl-[acyl-carrier protein] + H+ + NADH → Butyryl-ACP (n-C4:0ACP) + NAD+  (cytosol)
   Genes: WP_079687651.1 or WP_079688253.1

4. 3-oxoacyl-[acyl-carrier-protein] synthase (n-C6:0) (3OAS60), EC 2.3.1.86
   Butyryl-ACP (n-C4:0ACP) + H+ + Malonyl-[acyl-carrier protein] → 3-Oxohexanoyl-[acyl-carrier protein] + Acyl carrier protein + CO2  (cytosol)
   Genes: WP_079685695.1 or WP_079685806.1 or WP_079686156.1 or WP_079688069.1

5. 3-oxoacyl-[acyl-carrier-protein] reductase (n-C6:0) (3OAR60), EC 2.3.1.86
   3-Oxohexanoyl-[acyl-carrier protein] + H+ + NADPH ⇌ (R)-3-Hydroxyhexanoyl-[acyl-carrier protein] + NADP+  (cytosol)
   Genes: WP_079687365.1 or WP_079688033.1 or WP_079689108.1 or WP_079689351.1 or WP_079690374.1

6. 3-hydroxyacyl-[acyl-carrier-protein] dehydratase (n-C6:0) (3HAD60), EC 4.2.1.59
   (R)-3-Hydroxyhexanoyl-[acyl-carrier protein] → H2O + Trans-Hex-2-enoyl-[acyl-carrier protein]  (cytosol)

7. Enoyl-[acyl-carrier-protein] reductase (NADH) (n-C6:0) (EAR60x), EC 2.3.1.-
   H+ + NADH + Trans-Hex-2-enoyl-[acyl-carrier protein] → Hexanoyl-ACP (n-C6:0ACP) + NAD+  (cytosol)
   Genes: WP_079687651.1 or WP_079688253.1

8. 3-oxoacyl-[acyl-carrier-protein] synthase (n-C8:0) (3OAS80), EC 2.3.1.86
   H+ + Hexanoyl-ACP (n-C6:0ACP) + Malonyl-[acyl-carrier protein] → 3-Oxooctanoyl-[acyl-carrier protein] + Acyl carrier protein + CO2  (cytosol)
   Genes: WP_079685695.1 or WP_079685806.1 or WP_079686156.1 or WP_079688069.1

9. 3-oxoacyl-[acyl-carrier-protein] reductase (n-C8:0) (3OAR80), EC 2.3.1.86
   3-Oxooctanoyl-[acyl-carrier protein] + H+ + NADPH ⇌ (R)-3-Hydroxyoctanoyl-[acyl-carrier protein] + NADP+  (cytosol)
   Genes: WP_079687365.1 or WP_079688033.1 or WP_079689108.1 or WP_079689351.1 or WP_079690374.1

10. 3-hydroxyacyl-[acyl-carrier-protein] dehydratase (n-C8:0) (3HAD80), EC 4.2.1.59
   (R)-3-Hydroxyoctanoyl-[acyl-carrier protein] → H2O + Trans-Oct-2-enoyl-[acyl-carrier protein]  (cytosol)

11. Enoyl-[acyl-carrier-protein] reductase (NADH) (n-C8:0) (EAR80x), EC 2.3.1.-
   H+ + NADH + Trans-Oct-2-enoyl-[acyl-carrier protein] → NAD+ + Octanoyl-ACP (n-C8:0ACP)  (cytosol)
   Genes: WP_079687651.1 or WP_079688253.1

12. 3-oxoacyl-[acyl-carrier-protein] synthase (n-C10:0) (3OAS100), EC 2.3.1.86
   H+ + Malonyl-[acyl-carrier protein] + Octanoyl-ACP (n-C8:0ACP) → 3-Oxodecanoyl-[acyl-carrier protein] + Acyl carrier protein + CO2  (cytosol)
   Genes: WP_079685695.1 or WP_079685806.1 or WP_079686156.1 or WP_079688069.1

13. 3-oxoacyl-[acyl-carrier-protein] reductase (n-C10:0) (3OAR100), EC 2.3.1.86
   3-Oxodecanoyl-[acyl-carrier protein] + H+ + NADPH ⇌ (R)-3-Hydroxydecanoyl-[acyl-carrier protein] + NADP+  (cytosol)
   Genes: WP_079687365.1 or WP_079688033.1 or WP_079689108.1 or WP_079689351.1 or WP_079690374.1

14. 3-hydroxyacyl-[acyl-carrier-protein] dehydratase (n-C10:0) (3HAD100), EC 4.2.1.59
   (R)-3-Hydroxydecanoyl-[acyl-carrier protein] → H2O + Trans-Dec-2-enoyl-[acyl-carrier protein]  (cytosol)

15. Enoyl-[acyl-carrier-protein] reductase (NADH) (n-C10:0) (EAR100x), EC 2.3.1.-
   H+ + NADH + Trans-Dec-2-enoyl-[acyl-carrier protein] → Decanoyl-ACP (n-C10:0ACP) + NAD+  (cytosol)
   Genes: WP_079687651.1 or WP_079688253.1

16. 3-oxoacyl-[acyl-carrier-protein] synthase (n-C12:0) (3OAS120), EC 2.3.1.86
   Decanoyl-ACP (n-C10:0ACP) + H+ + Malonyl-[acyl-carrier protein] → 3-Oxododecanoyl-[acyl-carrier protein] + Acyl carrier protein + CO2  (cytosol)
   Genes: WP_079685695.1 or WP_079685806.1 or WP_079686156.1 or WP_079688069.1

17. 3-oxoacyl-[acyl-carrier-protein] reductase (n-C12:0) (3OAR120), EC 2.3.1.86
   3-Oxododecanoyl-[acyl-carrier protein] + H+ + NADPH ⇌ (R)-3-Hydroxydodecanoyl-[acyl-carrier protein] + NADP+  (cytosol)
   Genes: WP_079687365.1 or WP_079688033.1 or WP_079689108.1 or WP_079689351.1 or WP_079690374.1

18. 3-hydroxyacyl-[acyl-carrier-protein] dehydratase (n-C12:0) (3HAD120), EC 4.2.1.59
   (R)-3-Hydroxydodecanoyl-[acyl-carrier protein] → H2O + Trans-Dodec-2-enoyl-[acyl-carrier protein]  (cytosol)

19. Enoyl-[acyl-carrier-protein] reductase (NADH) (n-C12:0) (EAR120x), EC 2.3.1.-
   H+ + NADH + Trans-Dodec-2-enoyl-[acyl-carrier protein] → Dodecanoyl-ACP (n-C12:0ACP) + NAD+  (cytosol)
   Genes: WP_079687651.1 or WP_079688253.1

20. 3-oxoacyl-[acyl-carrier-protein] synthase (n-C14:0) (3OAS140), EC 2.3.1.86
   Dodecanoyl-ACP (n-C12:0ACP) + H+ + Malonyl-[acyl-carrier protein] → 3-Oxotetradecanoyl-[acyl-carrier protein] + Acyl carrier protein + CO2  (cytosol)
   Genes: WP_079685695.1 or WP_079685806.1 or WP_079686156.1 or WP_079688069.1

21. 3-oxoacyl-[acyl-carrier-protein] reductase (n-C14:0) (3OAR140), EC 2.3.1.86
   3-Oxotetradecanoyl-[acyl-carrier protein] + H+ + NADPH ⇌ (R)-3-Hydroxytetradecanoyl-[acyl-carrier protein] + NADP+  (cytosol)
   Genes: WP_079687365.1 or WP_079688033.1 or WP_079689108.1 or WP_079689351.1 or WP_079690374.1

22. 3-hydroxyacyl-[acyl-carrier-protein] dehydratase (n-C14:0) (3HAD140), EC 4.2.1.59
   (R)-3-Hydroxytetradecanoyl-[acyl-carrier protein] → H2O + Trans-Tetradec-2-enoyl-[acyl-carrier protein]  (cytosol)

23. Enoyl-[acyl-carrier-protein] reductase (NADH) (n-C14:0) (EAR140x), EC 2.3.1.-
   H+ + NADH + Trans-Tetradec-2-enoyl-[acyl-carrier protein] → Myristoyl-ACP (n-C14:0ACP) + NAD+  (cytosol)
   Genes: WP_079687651.1 or WP_079688253.1

24. 3-oxoacyl-[acyl-carrier-protein] synthase (n-C16:0) (3OAS160), EC 2.3.1.86
   H+ + Malonyl-[acyl-carrier protein] + Myristoyl-ACP (n-C14:0ACP) → 3-Oxohexadecanoyl-[acyl-carrier protein] + Acyl carrier protein + CO2  (cytosol)
   Genes: WP_079685695.1 or WP_079685806.1 or WP_079686156.1 or WP_079688069.1

25. 3-oxoacyl-[acyl-carrier-protein] reductase (n-C16:0) (3OAR160), EC 2.3.1.86
   3-Oxohexadecanoyl-[acyl-carrier protein] + H+ + NADPH ⇌ R-3-hydroxypalmitoyl-[acyl-carrier protein] + NADP+  (cytosol)
   Genes: WP_079687365.1 or WP_079688033.1 or WP_079689108.1 or WP_079689351.1 or WP_079690374.1

26. 3-hydroxyacyl-[acyl-carrier-protein] dehydratase (n-C16:0) (3HAD160), EC 4.2.1.59
   R-3-hydroxypalmitoyl-[acyl-carrier protein] → H2O + Trans-Hexadec-2-enoyl-[acyl-carrier protein]  (cytosol)

27. Enoyl-[acyl-carrier-protein] reductase (NADH) (n-C16:0) (EAR160x), EC 1.3.1.9
   H+ + NADH + Trans-Hexadec-2-enoyl-[acyl-carrier protein] → NAD+ + Palmitoyl-ACP (n-C16:0ACP)  (cytosol)
   Genes: WP_079687651.1 or WP_079688253.1

28. 3-oxoacyl-[acyl-carrier-protein] synthase (n-C18:0) (3OAS180), EC 2.3.1.41
   H+ + Malonyl-[acyl-carrier protein] + Palmitoyl-ACP (n-C16:0ACP) → 3-Oxooctadecanoyl-[acyl-carrier protein] + Acyl carrier protein + CO2  (cytosol)
   Genes: WP_079685695.1 or WP_079685806.1 or WP_079686156.1 or WP_079688069.1

29. 3-oxoacyl-[acyl-carrier-protein] reductase (n-C18:0) (3OAR180), EC 1.1.1.100
   3-Oxooctadecanoyl-[acyl-carrier protein] + H+ + NADPH ⇌ (R)-3-Hydroxyoctadecanoyl-[acyl-carrier protein] + NADP+  (cytosol)
   Genes: WP_079687365.1 or WP_079688033.1 or WP_079689108.1 or WP_079689351.1 or WP_079690374.1

30. 3-hydroxyacyl-[acyl-carrier-protein] dehydratase (n-C18:0) (3HAD180), EC 4.2.1.61
   (R)-3-Hydroxyoctadecanoyl-[acyl-carrier protein] → H2O + Trans-octadec-2-enoyl-[acyl-carrier protein]  (cytosol)

31. Enoyl-[acyl-carrier-protein] reductase (NADH) (n-C18:0) (EAR180x), EC 1.3.1.9
   H+ + NADH + Trans-octadec-2-enoyl-[acyl-carrier protein] → NAD+ + Octadecanoyl-ACP (n-C18:0ACP)  (cytosol)
   Genes: WP_079687651.1 or WP_079688253.1

32. Enoyl-[acyl-carrier-protein] reductase (NADPH) (n-C18:0) (EAR180y), EC 1.3.1.10
   H+ + NADPH + Trans-octadec-2-enoyl-[acyl-carrier protein] → NADP+ + Octadecanoyl-ACP (n-C18:0ACP)  (cytosol)
   Genes: WP_079688253.1

33. Acyl-[acyl-carrier-protein] synthetase (n-C14:0) (AACPS1), EC 6.2.1.20
   Acyl carrier protein + ATP + Tetradecanoate (n-C14:0) → AMP + Myristoyl-ACP (n-C14:0ACP) + Diphosphate  (cytosol)

34. Fatty-acyl-ACP hydrolase (FA140ACPHi), EC 3.1.2.14
   H2O + Myristoyl-ACP (n-C14:0ACP) → Acyl carrier protein + H+ + Tetradecanoate (n-C14:0)  (cytosol)
   Genes: WP_079688389.1

35. Acyl-[acyl-carrier-protein] synthetase  (n-C18:1) (AACPS5)
   Acyl carrier protein + ATP + Octadecenoate (n-C18:1) → AMP + Cis-octadec-11-enoyl-[acyl-carrier protein] (n-C18:1) + Diphosphate  (cytosol)

36. Acyl-[acyl-carrier-protein] synthetase  (n-C10:0) (AACPS8), EC 6.2.1.20
   Acyl carrier protein + ATP + Decanoate (n-C10:0) → AMP + Decanoyl-ACP (n-C10:0ACP) + Diphosphate  (cytosol)

37. Fatty-acyl-ACP hydrolase (FA100ACPHi), EC 3.1.2.21
   Decanoyl-ACP (n-C10:0ACP) + H2O → Acyl carrier protein + Decanoate (n-C10:0) + H+  (cytosol)
   Genes: WP_079688389.1

38. Acyl-[acyl-carrier-protein] synthetase  (n-C8:0) (AACPS9), EC 6.2.1.
   Acyl carrier protein + ATP + Octanoate (n-C8:0) → AMP + Octanoyl-ACP (n-C8:0ACP) + Diphosphate  (cytosol)

39. Fatty-acyl-ACP hydrolase (FA80ACPHi), EC 3.1.2.21
   H2O + Octanoyl-ACP (n-C8:0ACP) → Acyl carrier protein + H+ + Octanoate (n-C8:0)  (cytosol)
   Genes: WP_079688389.1

40. Fatty-acyl-ACP hydrolase (FA160ACPHi), EC 3.1.2.14
   H2O + Palmitoyl-ACP (n-C16:0ACP) → Acyl carrier protein + H+ + Hexadecanoate (n-C16:0)  (cytosol)
   Genes: WP_079688389.1

41. Enoyl-[acyl-carrier-protein] reductase (NADPH) (n-C16:0) (EAR160y), EC 1.3.1.10
   H+ + NADPH + Trans-Hexadec-2-enoyl-[acyl-carrier protein] → NADP+ + Palmitoyl-ACP (n-C16:0ACP)  (cytosol)
   Genes: WP_079688253.1

42. Enoyl-[acyl-carrier-protein] reductase (NADPH) (n-C14:0) (EAR140y), EC 2.3.1.86
   H+ + NADPH + Trans-Tetradec-2-enoyl-[acyl-carrier protein] → Myristoyl-ACP (n-C14:0ACP) + NADP+  (cytosol)
   Genes: WP_079688253.1

43. Enoyl-[acyl-carrier-protein] reductase (NADPH) (n-C12:0) (EAR120y), EC 2.3.1.86
   H+ + NADPH + Trans-Dodec-2-enoyl-[acyl-carrier protein] → Dodecanoyl-ACP (n-C12:0ACP) + NADP+  (cytosol)
   Genes: WP_079688253.1

44. Enoyl-[acyl-carrier-protein] reductase (NADPH) (n-C10:0) (EAR100y), EC 2.3.1.86
   H+ + NADPH + Trans-Dec-2-enoyl-[acyl-carrier protein] → Decanoyl-ACP (n-C10:0ACP) + NADP+  (cytosol)
   Genes: WP_079688253.1

45. Trans-2-decenoyl-ACP isomerase (T2DECAI)
   Trans-Dec-2-enoyl-[acyl-carrier protein] ⇌ Cis-dec-3-enoyl-[acyl-carrier protein] (n-C10:1)  (cytosol)

46. 3-oxoacyl-[acyl-carrier-protein] synthase (n-C12:1) (3OAS121), EC 2.3.1.41
   Cis-dec-3-enoyl-[acyl-carrier protein] (n-C10:1) + H+ + Malonyl-[acyl-carrier protein] → 3-oxo-cis-dodec-5-enoyl-[acyl-carrier protein] + Acyl carrier protein + CO2  (cytosol)
   Genes: WP_079685695.1 or WP_079685806.1 or WP_079686156.1 or WP_079688069.1

47. 3-oxoacyl-[acyl-carrier-protein] reductase (n-C12:1) (3OAR121), EC 1.1.1.100
   3-oxo-cis-dodec-5-enoyl-[acyl-carrier protein] + H+ + NADPH → (R)-3-hydroxy-cis-dodec-5-enoyl-[acyl-carrier protein] + NADP+  (cytosol)
   Genes: WP_079687365.1 or WP_079688033.1 or WP_079689108.1 or WP_079689351.1 or WP_079690374.1

48. 3-hydroxyacyl-[acyl-carrier-protein] dehydratase (n-C12:1) (3HAD121), EC 4.2.1.61
   (R)-3-hydroxy-cis-dodec-5-enoyl-[acyl-carrier protein] → H2O + Trans-3-cis-5-dodecenoyl-[acyl-carrier protein]  (cytosol)

49. Enoyl-[acyl-carrier-protein] reductase (NADH) (n-C12:1) (EAR121x), EC 1.3.1.9
   H+ + NADH + Trans-3-cis-5-dodecenoyl-[acyl-carrier protein] → Cis-dodec-5-enoyl-[acyl-carrier protein] (n-C12:1) + NAD+  (cytosol)
   Genes: WP_079687651.1 or WP_079688253.1

50. 3-oxoacyl-[acyl-carrier-protein] synthase (n-C14:1) (3OAS141), EC 2.3.1.41
   Cis-dodec-5-enoyl-[acyl-carrier protein] (n-C12:1) + H+ + Malonyl-[acyl-carrier protein] → 3-oxo-cis-myristol-7-eoyl-[acyl-carrier protein] + Acyl carrier protein + CO2  (cytosol)
   Genes: WP_079685695.1 or WP_079685806.1 or WP_079686156.1 or WP_079688069.1

51. 3-oxoacyl-[acyl-carrier-protein] reductase (n-C14:1) (3OAR141), EC 1.1.1.100
   3-oxo-cis-myristol-7-eoyl-[acyl-carrier protein] + H+ + NADPH → (R)-3-hydroxy-cis-myristol-7-eoyl-[acyl-carrier protein] + NADP+  (cytosol)
   Genes: WP_079687365.1 or WP_079688033.1 or WP_079689108.1 or WP_079689351.1 or WP_079690374.1

52. 3-hydroxyacyl-[acyl-carrier-protein] dehydratase (n-C14:1) (3HAD141), EC 4.2.1.61
   (R)-3-hydroxy-cis-myristol-7-eoyl-[acyl-carrier protein] → H2O + Trans-3-cis-7-myristoleoyl-[acyl-carrier protein]  (cytosol)

53. Enoyl-[acyl-carrier-protein] reductase (NADH) (n-C14:1) (EAR141x), EC 1.3.1.9
   H+ + NADH + Trans-3-cis-7-myristoleoyl-[acyl-carrier protein] → NAD+ + Cis-tetradec-7-enoyl-[acyl-carrier protein] (n-C14:1)  (cytosol)
   Genes: WP_079687651.1 or WP_079688253.1

54. 3-oxoacyl-[acyl-carrier-protein] synthase (n-C16:1) (3OAS161), EC 2.3.1.41
   H+ + Malonyl-[acyl-carrier protein] + Cis-tetradec-7-enoyl-[acyl-carrier protein] (n-C14:1) → 3-oxo-cis-palm-9-eoyl-[acyl-carrier protein] + Acyl carrier protein + CO2  (cytosol)
   Genes: WP_079685695.1 or WP_079685806.1 or WP_079686156.1 or WP_079688069.1

55. 3-oxoacyl-[acyl-carrier-protein] reductase (n-C16:1) (3OAR161), EC 1.1.1.100
   3-oxo-cis-palm-9-eoyl-[acyl-carrier protein] + H+ + NADPH → (R)-3-hydroxy-cis-palm-9-eoyl-[acyl-carrier protein] + NADP+  (cytosol)
   Genes: WP_079687365.1 or WP_079688033.1 or WP_079689108.1 or WP_079689351.1 or WP_079690374.1

56. 3-hydroxyacyl-[acyl-carrier-protein] dehydratase (n-C16:1) (3HAD161), EC 4.2.1.61
   (R)-3-hydroxy-cis-palm-9-eoyl-[acyl-carrier protein] → H2O + Trans-3-cis-9-palmitoleoyl-[acyl-carrier protein]  (cytosol)

57. Enoyl-[acyl-carrier-protein] reductase (NADH) (n-C16:1) (EAR161x), EC 1.3.1.9
   H+ + NADH + Trans-3-cis-9-palmitoleoyl-[acyl-carrier protein] → Cis-hexadec-9-enoyl-[acyl-carrier protein] (n-C16:1) + NAD+  (cytosol)
   Genes: WP_079687651.1 or WP_079688253.1

58. 3-oxoacyl-[acyl-carrier-protein] synthase (n-C18:1) (3OAS181), EC 2.3.1.179
   H+ + Cis-hexadec-9-enoyl-[acyl-carrier protein] (n-C16:1) + Malonyl-[acyl-carrier protein] → 3-oxo-cis-vacc-11-enoyl-[acyl-carrier protein] + Acyl carrier protein + CO2  (cytosol)
   Genes: WP_079685695.1 or WP_079685806.1 or WP_079686156.1 or WP_079688069.1

59. 3-oxoacyl-[acyl-carrier-protein] reductase (n-C18:1) (3OAR181), EC 1.1.1.100
   3-oxo-cis-vacc-11-enoyl-[acyl-carrier protein] + H+ + NADPH → (R)-3-hydroxy-cis-vacc-11-enoyl-[acyl-carrier protein] + NADP+  (cytosol)
   Genes: WP_079687365.1 or WP_079688033.1 or WP_079689108.1 or WP_079689351.1 or WP_079690374.1

60. 3-hydroxyacyl-[acyl-carrier-protein] dehydratase (n-C18:1) (3HAD181), EC 4.2.1.61
   (R)-3-hydroxy-cis-vacc-11-enoyl-[acyl-carrier protein] → H2O + Trans-3-cis-11-vacceoyl-[acyl-carrier protein]  (cytosol)

61. Enoyl-[acyl-carrier-protein] reductase (NADH) (n-C18:1) (EAR181x), EC 1.3.1.9
   H+ + NADH + Trans-3-cis-11-vacceoyl-[acyl-carrier protein] → NAD+ + Cis-octadec-11-enoyl-[acyl-carrier protein] (n-C18:1)  (cytosol)
   Genes: WP_079687651.1 or WP_079688253.1

62. Enoyl-[acyl-carrier-protein] reductase (NADPH) (n-C18:1) (EAR181y), EC 1.3.1.10
   H+ + NADPH + Trans-3-cis-11-vacceoyl-[acyl-carrier protein] → NADP+ + Cis-octadec-11-enoyl-[acyl-carrier protein] (n-C18:1)  (cytosol)
   Genes: WP_079688253.1

63. Fatty-acyl-ACP hydrolase (FA161ACPHi), EC 3.1.2.14
   H2O + Cis-hexadec-9-enoyl-[acyl-carrier protein] (n-C16:1) → Acyl carrier protein + H+ + Hexadecenoate (n-C16:1)  (cytosol)
   Genes: WP_079688389.1

64. Enoyl-[acyl-carrier-protein] reductase (NADPH) (n-C16:1) (EAR161y), EC 1.3.1.10
   H+ + NADPH + Trans-3-cis-9-palmitoleoyl-[acyl-carrier protein] → Cis-hexadec-9-enoyl-[acyl-carrier protein] (n-C16:1) + NADP+  (cytosol)
   Genes: WP_079688253.1

65. Enoyl-[acyl-carrier-protein] reductase (NADPH) (n-C14:1) (EAR141y), EC 1.3.1.10
   H+ + NADPH + Trans-3-cis-7-myristoleoyl-[acyl-carrier protein] → NADP+ + Cis-tetradec-7-enoyl-[acyl-carrier protein] (n-C14:1)  (cytosol)
   Genes: WP_079688253.1

66. Enoyl-[acyl-carrier-protein] reductase (NADPH) (n-C12:1) (EAR121y), EC 1.3.1.10
   H+ + NADPH + Trans-3-cis-5-dodecenoyl-[acyl-carrier protein] → Cis-dodec-5-enoyl-[acyl-carrier protein] (n-C12:1) + NADP+  (cytosol)
   Genes: WP_079688253.1

67. Enoyl-[acyl-carrier-protein] reductase (NADPH) (n-C8:0) (EAR80y), EC 2.3.1.86
   H+ + NADPH + Trans-Oct-2-enoyl-[acyl-carrier protein] → NADP+ + Octanoyl-ACP (n-C8:0ACP)  (cytosol)
   Genes: WP_079688253.1

68. Enoyl-[acyl-carrier-protein] reductase (NADPH) (n-C6:0) (EAR60y), EC 2.3.1.86
   H+ + NADPH + Trans-Hex-2-enoyl-[acyl-carrier protein] → Hexanoyl-ACP (n-C6:0ACP) + NADP+  (cytosol)
   Genes: WP_079688253.1

69. Enoyl-[acyl-carrier-protein] reductase (NADPH) (n-C4:0) (EAR40y), EC 2.3.1.86
   But-2-enoyl-[acyl-carrier protein] + H+ + NADPH → Butyryl-ACP (n-C4:0ACP) + NADP+  (cytosol)
   Genes: WP_079688253.1

70. D-alanine-D-alanine ligase (reversible) (ALAALAr), EC 6.3.2.4
   2 D-Alanine + ATP ⇌ ADP + D-Alanyl-D-alanine + H+ + Phosphate  (cytosol)
   Genes: WP_079689700.1

71. UDP-N-acetylmuramoyl-L-alanyl-D-glutamyl-meso-2,6-diaminopimeloyl-D-alanyl-D-alanine synthetase (UGMDDS), EC 6.3.2.10
   D-Alanyl-D-alanine + ATP + UDP-N-acetylmuramoyl-L-alanyl-D-gamma-glutamyl-meso-2,6-diaminopimelate → ADP + H+ + Phosphate + UDP-N-acetylmuramoyl-L-alanyl-D-glutamyl-meso-2,6-diaminopimeloyl-D-alanyl-D-alanine  (cytosol)
   Genes: WP_079688016.1

72. Phospho-N-acetylmuramoyl-pentapeptide-transferase (meso-2,6-diaminopimelate) (PAPPT3), EC 2.7.8.13
   Undecaprenyl phosphate + UDP-N-acetylmuramoyl-L-alanyl-D-glutamyl-meso-2,6-diaminopimeloyl-D-alanyl-D-alanine → Undecaprenyl-diphospho-N-acetylmuramoyl-L-alanyl-D-glutamyl-meso-2,6-diaminopimeloyl-D-alanyl-D-alanine + UMP  (cytosol)
   Genes: WP_079685514.1

73. UDP-N-acetylglucosamine-N-acetylmuramyl-(pentapeptide)pyrophosphoryl-undecaprenol N-acetylglucosamine transferase (UAGPT3), EC 2.4.1.227
   UDP-N-acetyl-D-glucosamine + Undecaprenyl-diphospho-N-acetylmuramoyl-L-alanyl-D-glutamyl-meso-2,6-diaminopimeloyl-D-alanyl-D-alanine → H+ + Undecaprenyl-diphospho-N-acetylmuramoyl-(N-acetylglucosamine)-L-ala-D-glu-meso-2,6-diaminopimeloyl-D-ala-D-ala + UDP  (cytosol)
   Genes: WP_079685517.1

74. Ethanolamine ammonia-lyase (ETHAAL), EC 4.3.1.7
   Ethanolamine → Acetaldehyde + Ammonium  (cytosol)
   Genes: WP_079689840.1 and WP_079690023.1

75. Fatty-acid-CoA ligase (decanoate transport via vectoral Co-A coupling) (FACOAL100t2pp)
   ATP [cytosol] + CoA [cytosol] + Decanoate (n-C10:0) [periplasm] + H+ [periplasm] → AMP [cytosol] + Decanoyl-CoA (n-C10:0CoA) [cytosol] + H+ [cytosol] + Diphosphate [cytosol]
   Genes: WP_079688821.1

76. Fatty-acid-CoA ligase (dodecanoate transport via vectoral Co-A coupling) (FACOAL120t2pp)
   ATP [cytosol] + CoA [cytosol] + Dodecanoate (n-C12:0) [periplasm] + H+ [periplasm] → AMP [cytosol] + Dodecanoyl-CoA (n-C12:0CoA) [cytosol] + H+ [cytosol] + Diphosphate [cytosol]
   Genes: WP_079688821.1

77. Fatty-acid-CoA ligase (tetradecanoate transport via vectoral Co-A coupling) (FACOAL140t2pp)
   ATP [cytosol] + CoA [cytosol] + H+ [periplasm] + Tetradecanoate (n-C14:0) [periplasm] → AMP [cytosol] + H+ [cytosol] + Diphosphate [cytosol] + Tetradecanoyl-CoA (n-C14:0CoA) [cytosol]
   Genes: WP_079688821.1

78. Fatty-acid-CoA thioesterase (tetradecanoate) (FACOAE140), EC 3.1.2.2
   H2O + Tetradecanoyl-CoA (n-C14:0CoA) → CoA + H+ + Tetradecanoate (n-C14:0)  (cytosol)
   Genes: WP_079686145.1

79. Fatty-acid-CoA ligase (tetradecenoate transport via vectoral Co-A coupling) (FACOAL141t2pp)
   ATP [cytosol] + CoA [cytosol] + H+ [periplasm] + Tetradecenoate (n-C14:1) [periplasm] → AMP [cytosol] + H+ [cytosol] + Diphosphate [cytosol] + Tetradecenoyl-CoA (n-C14:1CoA) [cytosol]
   Genes: WP_079688821.1

80. Fatty-acid-CoA ligase (hexadecanoate transport via vectoral Co-A coupling) (FACOAL160t2pp)
   ATP [cytosol] + CoA [cytosol] + H+ [periplasm] + Hexadecanoate (n-C16:0) [periplasm] → AMP [cytosol] + H+ [cytosol] + Palmitoyl-CoA (n-C16:0CoA) [cytosol] + Diphosphate [cytosol]
   Genes: WP_079688821.1

81. Fatty-acid-CoA thioesterase (hexadecanoate) (FACOAE160), EC 3.1.2.22
   H2O + Palmitoyl-CoA (n-C16:0CoA) → CoA + H+ + Hexadecanoate (n-C16:0)  (cytosol)
   Genes: WP_079686145.1

82. Fatty-acid-CoA ligase (hexadecenoate transport via vectoral Co-A coupling) (FACOAL161t2pp)
   ATP [cytosol] + CoA [cytosol] + H+ [periplasm] + Hexadecenoate (n-C16:1) [periplasm] → AMP [cytosol] + H+ [cytosol] + Hexadecenoyl-CoA (n-C16:1CoA) [cytosol] + Diphosphate [cytosol]
   Genes: WP_079688821.1

83. Fatty-acid-CoA thioesterase (hexadecenoate) (FACOAE161)
   H2O + Hexadecenoyl-CoA (n-C16:1CoA) → CoA + H+ + Hexadecenoate (n-C16:1)  (cytosol)
   Genes: WP_079686145.1

84. Fatty-acid-CoA ligase (octadecanoate transport via vectoral Co-A coupling) (FACOAL180t2pp)
   ATP [cytosol] + CoA [cytosol] + H+ [periplasm] + Octadecanoate (n-C18:0) [periplasm] → AMP [cytosol] + H+ [cytosol] + Diphosphate [cytosol] + Stearoyl-CoA (n-C18:0CoA) [cytosol]
   Genes: WP_079688821.1

85. Fatty-acid-CoA ligase (octadecenoate transport via vectoral Co-A coupling) (FACOAL181t2pp)
   ATP [cytosol] + CoA [cytosol] + H+ [periplasm] + Octadecenoate (n-C18:1) [periplasm] → AMP [cytosol] + H+ [cytosol] + Octadecenoyl-CoA (n-C18:1CoA) [cytosol] + Diphosphate [cytosol]
   Genes: WP_079688821.1

86. Fatty-acid-CoA ligase (hexanoate transport via vectoral Co-A coupling) (FACOAL60t2pp)
   ATP [cytosol] + CoA [cytosol] + H+ [periplasm] + Hexanoate (n-C6:0) [periplasm] → AMP [cytosol] + H+ [cytosol] + Hexanoyl-CoA (n-C6:0CoA) [cytosol] + Diphosphate [cytosol]
   Genes: WP_079688821.1

87. Fatty-acid-CoA ligase (octanoate transport via vectoral Co-A coupling) (FACOAL80t2pp)
   ATP [cytosol] + CoA [cytosol] + H+ [periplasm] + Octanoate (n-C8:0) [periplasm] → AMP [cytosol] + H+ [cytosol] + Octanoyl-CoA (n-C8:0CoA) [cytosol] + Diphosphate [cytosol]
   Genes: WP_079688821.1

88. Glucosamine-1-phosphate N-acetyltransferase (G1PACT), EC 2.3.1.157
   Acetyl-CoA + D-Glucosamine 1-phosphate → N-Acetyl-D-glucosamine 1-phosphate + CoA + H+  (cytosol)
   Genes: WP_079688874.1

89. UDP-N-acetylglucosamine diphosphorylase (UAGDP), EC 2.7.7.23
   N-Acetyl-D-glucosamine 1-phosphate + H+ + UTP → Diphosphate + UDP-N-acetyl-D-glucosamine  (cytosol)
   Genes: WP_079688874.1

90. UDP-N-acetylglucosamine:undecaprenylphosphate N-acetylglucosamine -1-phosphate transferase (ACGAMT)
   UDP-N-acetyl-D-glucosamine + Undecaprenyl phosphate → UMP + Undecaprenyl diphospho N-acetyl-glucosamine  (cytosol)
   Genes: WP_079684669.1

91. UDP-N-acetylglucosamine 1-carboxyvinyltransferase (UAGCVT), EC 2.5.1.7
   Phosphoenolpyruvate + UDP-N-acetyl-D-glucosamine → Phosphate + UDP-N-acetyl-3-O-(1-carboxyvinyl)-D-glucosamine  (cytosol)
   Genes: WP_079685780.1

92. UDP-N-acetylenolpyruvoylglucosamine reductase (UAPGR), EC 1.3.1.98
   H+ + NADPH + UDP-N-acetyl-3-O-(1-carboxyvinyl)-D-glucosamine → NADP+ + UDP-N-acetylmuramate  (cytosol)
   Genes: WP_079686419.1

93. UDP-N-acetylmuramoyl-L-alanine synthetase (UAMAS), EC 6.3.2.8
   L-Alanine + ATP + UDP-N-acetylmuramate → ADP + H+ + Phosphate + UDP-N-acetylmuramoyl-L-alanine  (cytosol)
   Genes: WP_079685518.1 or WP_079686461.1

94. UDP-N-acetylmuramoyl-L-alanyl-D-glutamate synthetase (UAMAGS), EC 6.3.2.9
   ATP + D-Glutamate + UDP-N-acetylmuramoyl-L-alanine → ADP + H+ + Phosphate + UDP-N-acetylmuramoyl-L-alanyl-D-glutamate  (cytosol)
   Genes: WP_079685515.1

95. UDP-N-acetylmuramoyl-L-alanyl-D-glutamyl-meso-2,6-diaminopimelate synthetase (UAAGDS), EC 6.3.2.13
   Meso-2,6-Diaminoheptanedioate + ATP + UDP-N-acetylmuramoyl-L-alanyl-D-glutamate → ADP + H+ + Phosphate + UDP-N-acetylmuramoyl-L-alanyl-D-gamma-glutamyl-meso-2,6-diaminopimelate  (cytosol)
   Genes: WP_079685513.1

96. Glucose-1-phosphate thymidylyltransferase (G1PTT), EC 2.7.7.24
   DTTP + D-Glucose 1-phosphate + H+ → DTDPglucose + Diphosphate  (cytosol)
   Genes: WP_079687793.1 or WP_079688045.1

97. DTDPglucose 4,6-dehydratase (TDPGDH), EC 4.2.1.46
   DTDPglucose → DTDP-4-dehydro-6-deoxy-D-glucose + H2O  (cytosol)
   Genes: WP_079688046.1 or WP_079688460.1 or WP_079688877.1

98. DTDP-4-dehydrorhamnose 3,5-epimerase (TDPDRE), EC 5.1.3.13
   DTDP-4-dehydro-6-deoxy-D-glucose → DTDP-4-dehydro-6-deoxy-L-mannose  (cytosol)
   Genes: WP_079690340.1

99. DTDP-4-dehydrorhamnose reductase (TDPDRR), EC 1.1.1.133
   DTDP-4-dehydro-6-deoxy-L-mannose + H+ + NADPH → DTDP-L-rhamnose + NADP+  (cytosol)
   Genes: WP_079685573.1

100. UTP-glucose-1-phosphate uridylyltransferase (irreversible) (GALUi), EC 2.7.7.9
   D-Glucose 1-phosphate + H+ + UTP → Diphosphate + UDPglucose  (cytosol)
   Genes: WP_079684795.1

101. UDPglucose 6-dehydrogenase (UDPGD), EC 1.1.1.22
   H2O + 2 NAD+ + UDPglucose → 3 H+ + 2 NADH + UDP-D-glucuronate  (cytosol)
   Genes: WP_079687791.1

102. Glutamine-fructose-6-phosphate transaminase (GF6PTA), EC 2.6.1.16
   D-Fructose 6-phosphate + L-Glutamine → D-Glucosamine 6-phosphate + L-Glutamate  (cytosol)
   Genes: WP_079687552.1

103. Glutamate racemase (GLUR), EC 5.1.1.3
   D-Glutamate ⇌ L-Glutamate  (cytosol)
   Genes: WP_079688488.1

104. Myo-inositol 1-phosphatase (MI1PP), EC 3.1.3.25
   H2O + 1D-myo-Inositol 1-phosphate → Myo-Inositol + Phosphate  (cytosol)
   Genes: WP_079687031.1

105. Undecaprenyl-diphosphatase (UDCPDP)
   H2O + Undecaprenyl diphosphate → H+ + Phosphate + Undecaprenyl phosphate  (cytosol)
   Genes: WP_079684960.1 or WP_079685836.1 or WP_079686139.1

106. Undecaprenyl phosphate 4-amino-4-deoxy L-arabinose synthase (UPLA4NT)
   Undecaprenyl phosphate + Uridine 5''-diphospho-{beta}-4-deoxy-4-amino-L-arabinose → Undecaprenyl phosphate-4-amino-4-deoxy-L-arabinose + UDP  (cytosol)
   Genes: WP_079688330.1

107. Undecaprenyl-diphosphatase (periplasm) (UDCPDPex)
   H2O + Undecaprenyl diphosphate → H+ + Phosphate + Undecaprenyl phosphate  (extracellular space)
   Genes: WP_079686139.1

108. Undecaprenyl-diphosphatase (periplasm) (UDCPDPpp)
   H2O + Undecaprenyl diphosphate → H+ + Phosphate + Undecaprenyl phosphate  (periplasm)
   Genes: WP_079684960.1 or WP_079685836.1

109. UDPgalactopyranose mutase (UDPGALM), EC 5.4.99.9
   UDPgalactose → UDP-D-galacto-1,4-furanose  (cytosol)

110. GDP-mannose phyrophosphatase (GDPMNP), EC 3.6.1.21
   GDP-D-mannose + H2O → GMP + 2 H+ + D-Mannose 1-phosphate  (cytosol)
   Genes: WP_079685206.1

111. Mannose-1-phosphate guanylyltransferase (GDP) (MAN1PT2), EC 2.7.7.22
   GDP + H+ + D-Mannose 1-phosphate → GDP-D-mannose + Phosphate  (cytosol)
   Genes: WP_079688021.1 or WP_079688874.1 or WP_079690111.1

Genes: WP_079687365.1, WP_079688033.1, WP_079689108.1, WP_079689351.1, WP_079690374.1, WP_079685695.1, WP_079685806.1, WP_079686156.1, WP_079688069.1, WP_079684669.1, WP_079689700.1, WP_079687651.1, WP_079688253.1, WP_079689840.1, WP_079690023.1, WP_079688389.1, WP_079686145.1, WP_079688821.1, WP_079688874.1, WP_079687793.1, WP_079688045.1, WP_079684795.1, WP_079685206.1, WP_079687552.1, WP_079688488.1, WP_079688021.1, WP_079690111.1, WP_079687031.1, WP_079685514.1, WP_079690340.1, WP_079685573.1, WP_079688046.1, WP_079688460.1, WP_079688877.1, WP_079685513.1, WP_079685780.1, WP_079685517.1, WP_079685515.1, WP_079685518.1, WP_079686461.1, WP_079686419.1, WP_079684960.1, WP_079685836.1, WP_079686139.1, WP_079687791.1, WP_079688016.1, WP_079688330.1